Organism: Bythopirellula polymerisocia. Proteins placed by automatic annotation (unreviewed entries).

Sub-pathway: thiamine phosphate from 4-amino-2-methyl-5-diphosphomethylpyrimidine and 4-methyl-5-(2-phosphoethyl)-thiazole
Step 1 of 1: thiamine phosphate synthase (EC 2.5.1.3). Genes: thiE (Pla144_43940, A0A5C6CDU4)
  4-methyl-5-(2-phosphooxyethyl)-thiazole + 4-amino-2-methyl-5-(diphosphooxymethyl)pyrimidine + H(+) = thiamine phosphate + diphosphate [RHEA:22328]
  2-[(2R,5Z)-2-carboxy-4-methylthiazol-5(2H)-ylidene]ethyl phosphate + 4-amino-2-methyl-5-(diphosphooxymethyl)pyrimidine + 2 H(+) = thiamine phosphate + CO2 + diphosphate [RHEA:47844]
  2-(2-carboxy-4-methylthiazol-5-yl)ethyl phosphate + 4-amino-2-methyl-5-(diphosphooxymethyl)pyrimidine + 2 H(+) = thiamine phosphate + CO2 + diphosphate [RHEA:47848]

Sub-pathway: thiamine diphosphate from thiamine phosphate
Step 1 of 1: thiamine-phosphate kinase (EC 2.7.4.16). Genes: thiL (Pla144_47540, A0A5C6CBQ3)
  thiamine phosphate + ATP = thiamine diphosphate + ADP [RHEA:15913]

Not placed at a step:
Member: phosphomethylpyrimidine synthase (EC 4.1.99.17). Genes: thiC (Pla144_43830, A0A5C6CF32)
  5-amino-1-(5-phospho-beta-D-ribosyl)imidazole + S-adenosyl-L-methionine = 4-amino-2-methyl-5-(phosphooxymethyl)pyrimidine + CO + 5'-deoxyadenosine + formate + L-methionine + 3 H(+) [RHEA:24840]
Member: thiazole synthase (EC 2.8.1.10). Genes: thiG (Pla144_22280, A0A5C6CUB8)
  [ThiS sulfur-carrier protein]-C-terminal-Gly-aminoethanethioate + 2-iminoacetate + 1-deoxy-D-xylulose 5-phosphate = [ThiS sulfur-carrier protein]-C-terminal Gly-Gly + 2-[(2R,5Z)-2-carboxy-4-methylthiazol-5(2H)-ylidene]ethyl phosphate + 2 H2O + H(+) [RHEA:26297]
Other members. Genes: hcnC (Pla144_21320, A0A5C6CS33)

Pathway: thiamine diphosphate biosynthesis (cofactor biosynthesis) in Bythopirellula polymerisocia.
